Glycerophospholipid metabolism in Streptobacillus felis 131000547
Subsystem of EMBL GEMs Streptobacillus felis 131000547, a genome-scale metabolic model of Streptobacillus felis 131000547. It holds 71 reactions and 8 genes.
The model file names no subsystems; reactions are grouped by the subsystem or pathway that their identifiers have in BiGG, VMH, KEGG or MetaCyc, so a group may be only a fragment of its pathway.

- 2-Acyl-sn-glycero-3-phosphoethanolamine (n-C16:0) + ATP + Hexadecanoate (n-C16:0) => AMP + Phosphatidylethanolamine (dihexadecanoyl, n-C16:0) + Diphosphate in the cytosol. 2-acyl-glycerophospho-ethanolamine acyltransferase (n-C16:0) (EC 2.3.1.40), encoded by WP_067322150.1.
- 2-Acyl-sn-glycero-3-phosphoethanolamine (n-C16:1) + ATP + Hexadecenoate (n-C16:1) => AMP + Phosphatidylethanolamine (dihexadec-9enoyl, n-C16:1) + Diphosphate in the cytosol. 2-acyl-glycerophospho-ethanolamine acyltransferase (n-C16:1), encoded by WP_067322150.1.
- Dodecanoyl-ACP (n-C12:0ACP) + H+ + Phosphate => Acyl carrier protein + Dodecanoly-phosphate (n-C12:0) in the cytosol. Acyl-(acyl carrier protein):phosphate acyltransferase (C12:0), no gene assigned.
- Dodecanoly-phosphate (n-C12:0) + Glycerol 3-phosphate => 1-dodecanoyl-sn-glycerol 3-phosphate + H+ + Phosphate in the cytosol. Acyl-phosphate:glycerol-3-phosphate acyltransferase (C12:0), encoded by WP_067322177.1.
- 1-dodecanoyl-sn-glycerol 3-phosphate + Dodecanoyl-ACP (n-C12:0ACP) => Acyl carrier protein + 1,2-didodecanoyl-sn-glycerol 3-phosphate in the cytosol. 1-tetradecanoyl-sn-glycerol 3-phosphate O-acyltransferase (n-C12:0) (EC 2.3.1.51), no gene assigned.
- CTP + H+ + 1,2-didodecanoyl-sn-glycerol 3-phosphate => CDP-1,2-didodecanoylglycerol + Diphosphate in the cytosol. CDP-diacylglycerol synthetase (n-C12:0) (EC 2.7.7.41), encoded by WP_067320112.1 or WP_067321081.1.
- CDP-1,2-didodecanoylglycerol + Glycerol 3-phosphate => CMP + H+ + Phosphatidylglycerophosphate (didodecanoyl, n-C12:0) in the cytosol. Phosphatidylglycerol synthase (n-C12:0) (EC 2.7.8.5), no gene assigned.
- H+ + Myristoyl-ACP (n-C14:0ACP) + Phosphate => Acyl carrier protein + Tetradecanoyl-phosphate (n-C14:0) in the cytosol. Acyl-(acyl carrier protein):phosphate acyltransferase (C14:0), no gene assigned.
- Glycerol 3-phosphate + Tetradecanoyl-phosphate (n-C14:0) => 1-tetradecanoyl-sn-glycerol 3-phosphate + H+ + Phosphate in the cytosol. Acyl-phosphate:glycerol-3-phosphate acyltransferase (C14:0), encoded by WP_067322177.1.
- 1-tetradecanoyl-sn-glycerol 3-phosphate + Myristoyl-ACP (n-C14:0ACP) => Acyl carrier protein + 1,2-ditetradecanoyl-sn-glycerol 3-phosphate in the cytosol. 1-tetradecanoyl-sn-glycerol 3-phosphate O-acyltransferase (n-C14:0) (EC 2.3.1.51), no gene assigned.
- CTP + H+ + 1,2-ditetradecanoyl-sn-glycerol 3-phosphate => CDP-1,2-ditetradecanoylglycerol + Diphosphate in the cytosol. CDP-diacylglycerol synthetase (n-C14:0) (EC 2.7.7.41), encoded by WP_067320112.1 or WP_067321081.1.
- CDP-1,2-ditetradecanoylglycerol + Glycerol 3-phosphate => CMP + H+ + Phosphatidylglycerophosphate (ditetradecanoyl, n-C14:0) in the cytosol. Phosphatidylglycerol synthase (n-C14:0), no gene assigned.
- H+ + Octadecanoyl-ACP (n-C18:0ACP) + Phosphate => Acyl carrier protein + Octadecanoyl-phosphate (n-C18:0) in the cytosol. Acyl-(acyl carrier protein):phosphate acyltransferase (C18:0), no gene assigned.
- Glycerol 3-phosphate + Octadecanoyl-phosphate (n-C18:0) => 1-octadecanoyl-sn-glycerol 3-phosphate + H+ + Phosphate in the cytosol. Acyl-phosphate:glycerol-3-phosphate acyltransferase (C18:0), encoded by WP_067322177.1.
- 1-octadecanoyl-sn-glycerol 3-phosphate + Octadecanoyl-ACP (n-C18:0ACP) => Acyl carrier protein + 1,2-dioctadecanoyl-sn-glycerol 3-phosphate in the cytosol. 1-octadecanoyl-sn-glycerol 3-phosphate O-acyltransferase (n-C18:0) (EC 2.3.1.51), no gene assigned.
- CTP + H+ + 1,2-dioctadecanoyl-sn-glycerol 3-phosphate => CDP-1,2-dioctadecanoylglycerol + Diphosphate in the cytosol. CDP-diacylglycerol synthetase (n-C18:0) (EC 2.7.7.41), encoded by WP_067320112.1 or WP_067321081.1.
- CDP-1,2-dioctadecanoylglycerol + H2O => CMP + 2 H+ + 1,2-dioctadecanoyl-sn-glycerol 3-phosphate in the cytosol. CDP-Diacylglycerol pyrophostatase (n-C18:0) (EC 3.6.1.26), no gene assigned.
- CDP-1,2-dioctadecanoylglycerol + Glycerol 3-phosphate => CMP + H+ + Phosphatidylglycerophosphate (dioctadecanoyl, n-C18:0) in the cytosol. Phosphatidylglycerol synthase (n-C18:0) (EC 2.7.8.5), no gene assigned.
- Acetol + H+ + NADH => (R)-Propane-1,2-diol + NAD+ in the cytosol. Aldose reductase (acetol), encoded by WP_067320627.1.
- 1,2-Diacyl-sn-glycerol (didodecanoyl, n-C12:0) + ATP => ADP + H+ + 1,2-didodecanoyl-sn-glycerol 3-phosphate in the cytosol. Diacylglycerol kinase (n-C12:0), encoded by WP_067322037.1.
- 1,2-Diacyl-sn-glycerol (ditetradecanoyl, n-C14:0) + ATP => ADP + H+ + 1,2-ditetradecanoyl-sn-glycerol 3-phosphate in the cytosol. Diacylglycerol kinase (n-C14:0), encoded by WP_067322037.1.
- 1,2-Diacyl-sn-glycerol (ditetradec-7-enoyl, n-C14:1) + ATP => ADP + H+ + 1,2-ditetradec-7-enoyl-sn-glycerol 3-phosphate in the cytosol. Diacylglycerol kinase (n-C14:1), encoded by WP_067322037.1.
- 1,2-Diacyl-sn-glycerol (dihexadecanoyl, n-C16:0) + ATP => ADP + H+ + 1,2-dihexadecanoyl-sn-glycerol 3-phosphate in the cytosol. Diacylglycerol kinase (n-C16:0) (EC 2.7.1.107), encoded by WP_067322037.1.
- CTP + H+ + 1,2-dihexadecanoyl-sn-glycerol 3-phosphate => CDP-1,2-dihexadecanoylglycerol + Diphosphate in the cytosol. CDP-diacylglycerol synthetase (n-C16:0) (EC 2.7.7.41), encoded by WP_067320112.1 or WP_067321081.1.
- CDP-1,2-dihexadecanoylglycerol + Myo-Inositol => CMP + H+ + Phosphatidyl 1D myo inositol in the cytosol. CDPPT160, no gene assigned.
- 1,2-Diacyl-sn-glycerol (dihexadec-9-enoyl, n-C16:1) + ATP => ADP + H+ + 1,2-dihexadec-9-enoyl-sn-glycerol 3-phosphate in the cytosol. Diacylglycerol kinase (n-C16:1), encoded by WP_067322037.1.
- 1,2-Diacyl-sn-glycerol (dioctadecanoyl, n-C18:0) + ATP => ADP + H+ + 1,2-dioctadecanoyl-sn-glycerol 3-phosphate in the cytosol. Diacylglycerol kinase (n-C18:0), encoded by WP_067322037.1.
- 1,2-Diacyl-sn-glycerol (dioctadec-11-enoyl, n-C18:1) + ATP => ADP + H+ + 1,2-dioctadec-11-enoyl-sn-glycerol 3-phosphate in the cytosol. Diacylglycerol kinase (n-C18:1), encoded by WP_067322037.1.
- CTP + H+ + 1,2-dioctadec-11-enoyl-sn-glycerol 3-phosphate => CDP-1,2-dioctadec-11-enoylglycerol + Diphosphate in the cytosol. CDP-diacylglycerol synthetase (n-C18:1) (EC 2.7.7.41), encoded by WP_067320112.1 or WP_067321081.1.
- CDP-1,2-dioctadec-11-enoylglycerol + Glycerol 3-phosphate => CMP + H+ + Phosphatidylglycerophosphate (dioctadec-11-enoyl, n-C18:1) in the cytosol. Phosphatidylglycerol synthase (n-C18:1) (EC 2.7.8.5), no gene assigned.
- Sn-Glycero-3-phosphocholine + H2O => Choline + Glycerol 3-phosphate + H+ in the cytosol. Glycerophosphodiester phosphodiesterase (Glycerophosphocholine) (EC 3.1.4.46), encoded by WP_067319876.1.
- Glycerol 3-phosphate + Cis-octadec-11-enoyl-[acyl-carrier protein] (n-C18:1) => 1-octadec-11-enoyl-sn-glycerol 3-phosphate + Acyl carrier protein in the cytosol. Glycerol-3-phosphate acyltransferase (C18:1) (EC 2.3.1.15), no gene assigned.
- 1-octadec-11-enoyl-sn-glycerol 3-phosphate + Cis-octadec-11-enoyl-[acyl-carrier protein] (n-C18:1) => Acyl carrier protein + 1,2-dioctadec-11-enoyl-sn-glycerol 3-phosphate in the cytosol. 1-octadec-7-enoyl-sn-glycerol 3-phosphate O-acyltransferase (n-C18:1) (EC 2.3.1.51), no gene assigned.
- Glycerol 3-phosphate + NAD+ <=> Dihydroxyacetone phosphate + H+ + NADH in the cytosol. Glycerol-3-phosphate dehydrogenase (NAD) (EC 1.1.1.94), encoded by WP_067322180.1.
- Sn-Glycero-3-phosphoethanolamine + H2O => Ethanolamine + Glycerol 3-phosphate + H+ in the cytosol. Glycerophosphodiester phosphodiesterase (Glycerophosphoethanolamine) (EC 3.1.4.46), encoded by WP_067319876.1.
- Glycerophosphoserine + H2O => Glycerol 3-phosphate + H+ + L-Serine in the cytosol. Glycerophosphodiester phosphodiesterase (Glycerophosphoserine) (EC 3.1.4.46), encoded by WP_067319876.1.
- Sn-Glycero-3-phospho-1-inositol + H2O => Glycerol 3-phosphate + H+ + Myo-Inositol in the cytosol. Glycerophosphodiester phosphodiesterase (Glycerophosphoinositol) (EC 3.1.4.44), encoded by WP_067319876.1.
- 2-Acyl-sn-glycero-3-phosphoglycerol (n-C12:0) + H2O => Dodecanoate (n-C12:0) + Glycerophosphoglycerol + H+ in the cytosol. Lysophospholipase L2 (2-acylglycerophosphoglycerol, n-C12:0), no gene assigned.
- 2-Acyl-sn-glycero-3-phosphoethanolamine (n-C12:0) + ATP + Dodecanoate (n-C12:0) => AMP + Phosphatidylethanolamine (didodecanoyl, n-C12:0) + Diphosphate in the cytosol. 2-acyl-glycerophospho-ethanolamine acyltransferase (n-C12:0), encoded by WP_067322150.1.
- 2-Acyl-sn-glycero-3-phosphoglycerol (n-C12:0) + ATP + Dodecanoate (n-C12:0) => AMP + Phosphatidylglycerol (didodecanoyl, n-C12:0) + Diphosphate in the cytosol. 2-acyl-glycerophospho-glycerol acyltransferase (n-C12:0), encoded by WP_067322150.1.
- Glycerophosphoglycerol + H2O => Glycerol + Glycerol 3-phosphate + H+ in the cytosol. Glycerophosphodiester phosphodiesterase (Glycerophosphoglycerol) (EC 3.1.4.46), encoded by WP_067319876.1.
- 2-Acyl-sn-glycero-3-phosphoglycerol (n-C14:0) + H2O => Glycerophosphoglycerol + H+ + Tetradecanoate (n-C14:0) in the cytosol. Lysophospholipase L2 (2-acylglycerophosphoglycerol, n-C14:0), no gene assigned.
- 2-Acyl-sn-glycero-3-phosphoethanolamine (n-C14:0) + ATP + Tetradecanoate (n-C14:0) => AMP + Phosphatidylethanolamine (ditetradecanoyl, n-C14:0) + Diphosphate in the cytosol. 2-acyl-glycerophospho-ethanolamine acyltransferase (n-C14:0), encoded by WP_067322150.1.
- 2-Acyl-sn-glycero-3-phosphoglycerol (n-C14:0) + ATP + Tetradecanoate (n-C14:0) => AMP + Phosphatidylglycerol (ditetradecanoyl, n-C14:0) + Diphosphate in the cytosol. 2-acyl-glycerophospho-glycerol acyltransferase (n-C14:0), encoded by WP_067322150.1.
- 2-Acyl-sn-glycero-3-phosphoglycerol (n-C18:0) + H2O => Glycerophosphoglycerol + H+ + Octadecanoate (n-C18:0) in the cytosol. Lysophospholipase L2 (2-acylglycerophosphoglycerol, n-C18:0), no gene assigned.
- 2-Acyl-sn-glycero-3-phosphoethanolamine (n-C18:0) + ATP + Octadecanoate (n-C18:0) => AMP + Phosphatidylethanolamine (dioctadecanoyl, n-C18:0) + Diphosphate in the cytosol. 2-acyl-glycerophospho-ethanolamine acyltransferase (n-C18:0) (EC 2.3.1.40), encoded by WP_067322150.1.
- 2-Acyl-sn-glycero-3-phosphoglycerol (n-C18:0) + ATP + Octadecanoate (n-C18:0) => AMP + Phosphatidylglycerol (dioctadecanoyl, n-C18:0) + Diphosphate in the cytosol. 2-acyl-glycerophospho-glycerol acyltransferase (n-C18:0), encoded by WP_067322150.1.
- 2-Acyl-sn-glycero-3-phosphoglycerol (n-C18:1) + H2O => Glycerophosphoglycerol + H+ + Octadecenoate (n-C18:1) in the cytosol. Lysophospholipase L2 (2-acylglycerophosphoglycerol, n-C18:1), no gene assigned.
- 2-Acyl-sn-glycero-3-phosphoethanolamine (n-C18:1) + ATP + Octadecenoate (n-C18:1) => AMP + Phosphatidylethanolamine (dioctadec-11-enoyl, n-C18:1) + Diphosphate in the cytosol. 2-acyl-glycerophospho-ethanolamine acyltransferase (n-C18:1), encoded by WP_067322150.1.
- 2-Acyl-sn-glycero-3-phosphoglycerol (n-C18:1) + ATP + Octadecenoate (n-C18:1) => AMP + Phosphatidylglycerol (dioctadec-11-enoyl, n-C18:1) + Diphosphate in the cytosol. 2-acyl-glycerophospho-glycerol acyltransferase (n-C18:1), encoded by WP_067322150.1.
- H2O + 1,2-didodecanoyl-sn-glycerol 3-phosphate => 1,2-Diacyl-sn-glycerol (didodecanoyl, n-C12:0) + Phosphate in the periplasm. Phosphatidate phosphatase (periplasmic, n-C12:0), no gene assigned.
- H2O + 1,2-ditetradecanoyl-sn-glycerol 3-phosphate => 1,2-Diacyl-sn-glycerol (ditetradecanoyl, n-C14:0) + Phosphate in the periplasm. Phosphatidate phosphatase (periplasmic, n-C14:0), no gene assigned.
- H2O + 1,2-ditetradec-7-enoyl-sn-glycerol 3-phosphate => 1,2-Diacyl-sn-glycerol (ditetradec-7-enoyl, n-C14:1) + Phosphate in the periplasm. Phosphatidate phosphatase (periplasmic, n-C14:1), no gene assigned.
- H2O + 1,2-dihexadec-9-enoyl-sn-glycerol 3-phosphate => 1,2-Diacyl-sn-glycerol (dihexadec-9-enoyl, n-C16:1) + Phosphate in the periplasm. Phosphatidate phosphatase (periplasmic, n-C16:1), no gene assigned.
- H2O + 1,2-dioctadecanoyl-sn-glycerol 3-phosphate => 1,2-Diacyl-sn-glycerol (dioctadecanoyl, n-C18:0) + Phosphate in the periplasm. Phosphatidate phosphatase (periplasmic, n-C18:0), no gene assigned.
- H2O + 1,2-dioctadec-11-enoyl-sn-glycerol 3-phosphate => 1,2-Diacyl-sn-glycerol (dioctadec-11-enoyl, n-C18:1) + Phosphate in the periplasm. Phosphatidate phosphatase (periplasmic, n-C18:1), no gene assigned.
- H2O + Phosphatidylglycerophosphate (didodecanoyl, n-C12:0) => Phosphatidylglycerol (didodecanoyl, n-C12:0) + Phosphate in the periplasm. Phosphatidylglycerol phosphate phosphatase (periplasm, n-C14:0) (EC 3.1.3.27), no gene assigned.
- H2O + Phosphatidylglycerol (didodecanoyl, n-C12:0) => 2-Acyl-sn-glycero-3-phosphoglycerol (n-C12:0) + Dodecanoate (n-C12:0) + H+ in the periplasm. Phospholipase A1 (phosphatidylglycerol, n-C12:0) (periplasm), no gene assigned.
- H2O + Phosphatidylglycerophosphate (ditetradecanoyl, n-C14:0) => Phosphatidylglycerol (ditetradecanoyl, n-C14:0) + Phosphate in the periplasm. Phosphatidylglycerol phosphate phosphatase (periplasm, n-C14:0), no gene assigned.
- H2O + Phosphatidylglycerol (ditetradecanoyl, n-C14:0) => 2-Acyl-sn-glycero-3-phosphoglycerol (n-C14:0) + H+ + Tetradecanoate (n-C14:0) in the periplasm. Phospholipase A1 (phosphatidylglycerol, n-C14:0) (periplasm), no gene assigned.
- H2O + Phosphatidylglycerophosphate (dioctadecanoyl, n-C18:0) => Phosphatidylglycerol (dioctadecanoyl, n-C18:0) + Phosphate in the periplasm. Phosphatidylglycerol phosphate phosphatase (periplasm, n-C18:0) (EC 3.1.3.27), no gene assigned.
- H2O + Phosphatidylglycerol (dioctadecanoyl, n-C18:0) => 2-Acyl-sn-glycero-3-phosphoglycerol (n-C18:0) + H+ + Octadecanoate (n-C18:0) in the periplasm. Phospholipase A1 (phosphatidylglycerol, n-C18:0) (periplasm), no gene assigned.
- H2O + Phosphatidylglycerophosphate (dioctadec-11-enoyl, n-C18:1) => Phosphatidylglycerol (dioctadec-11-enoyl, n-C18:1) + Phosphate in the periplasm. Phosphatidylglycerol phosphate phosphatase (periplasm, n-C18:1) (EC 3.1.3.27), no gene assigned.
- H2O + Phosphatidylglycerol (dioctadec-11-enoyl, n-C18:1) => 2-Acyl-sn-glycero-3-phosphoglycerol (n-C18:1) + H+ + Octadecenoate (n-C18:1) in the periplasm. Phospholipase A1 (phosphatidylglycerol, n-C18:1) (periplasm), no gene assigned.
- H2O + Phosphatidylethanolamine (didodecanoyl, n-C12:0) => 2-Acyl-sn-glycero-3-phosphoethanolamine (n-C12:0) + Dodecanoate (n-C12:0) + H+ in the periplasm. Phospholipase A1 (phosphatidylethanolamine, n-C12:0) (periplasm), no gene assigned.
- H2O + Phosphatidylethanolamine (ditetradecanoyl, n-C14:0) => 2-Acyl-sn-glycero-3-phosphoethanolamine (n-C14:0) + H+ + Tetradecanoate (n-C14:0) in the periplasm. Phospholipase A1 (phosphatidylethanolamine, n-C14:0) (periplasm), no gene assigned.
- H2O + Phosphatidylethanolamine (dihexadecanoyl, n-C16:0) => 2-Acyl-sn-glycero-3-phosphoethanolamine (n-C16:0) + H+ + Hexadecanoate (n-C16:0) in the periplasm. Phospholipase A1 (phosphatidylethanolamine, n-C16:0) (periplasm) (EC 3.1.1.32), no gene assigned.
- H2O + Phosphatidylethanolamine (dihexadec-9enoyl, n-C16:1) => 2-Acyl-sn-glycero-3-phosphoethanolamine (n-C16:1) + H+ + Hexadecenoate (n-C16:1) in the periplasm. Phospholipase A1 (phosphatidylethanolamine, n-C16:1) (periplasm), no gene assigned.
- H2O + Phosphatidylethanolamine (dioctadecanoyl, n-C18:0) => 2-Acyl-sn-glycero-3-phosphoethanolamine (n-C18:0) + H+ + Octadecanoate (n-C18:0) in the periplasm. Phospholipase A1 (phosphatidylethanolamine, n-C18:0) (periplasm) (EC 3.1.1.32), no gene assigned.
- H2O + Phosphatidylethanolamine (dioctadec-11-enoyl, n-C18:1) => 2-Acyl-sn-glycero-3-phosphoethanolamine (n-C18:1) + H+ + Octadecenoate (n-C18:1) in the periplasm. Phospholipase A1 (phosphatidylethanolamine, n-C18:1) (periplasm), no gene assigned.
- 5 H+ + 3 NADH + Sulfite => 3 H2O + Hydrogen sulfide + 3 NAD+ in the cytosol. Sulfite reductase, no gene assigned.

Genes: WP_067322150.1, WP_067320627.1, WP_067322177.1, WP_067322037.1, WP_067320112.1, WP_067321081.1, WP_067322180.1, WP_067319876.1